Cell wall organisation > cellulose > cellulose synthase complex (CSC) > secondary cell wall CSC
Carpinus fangiana, MapMan bin assignment (PLAZA 5.0)

Identifier: 21.1.1.5
Parent bin: Cell wall organisation > cellulose > cellulose synthase complex (CSC)
Child terms with annotated genes: Cell wall organisation > cellulose > cellulose synthase complex (CSC) > secondary cell wall CSC > regulatory protein (TED) (4)

Cell wall organisation > cellulose > cellulose synthase complex (CSC) > secondary cell wall CSC > regulatory protein (TED) (4):
Cfa013717, Cfa013720, Cfa013718, Cfa018365
